XMP biosynthesis via de novo pathway in Calyptomena viridis

Class: Purine metabolism. Proteins placed by automatic annotation (unreviewed entries).

Sub-pathway: XMP from IMP
Step 1 of 1: IMP dehydrogenase (EC 1.1.1.205). Genes: Impdh2 (CALVIR_R02276, A0A851C2C8)
  IMP + NAD(+) + H2O = XMP + NADH + H(+) [RHEA:11708]
